L-histidine biosynthesis in Komagataeibacter swingsii

Class: Amino-acid biosynthesis. Proteins placed by automatic annotation (unreviewed entries).

Sub-pathway: L-histidine from 5-phospho-alpha-D-ribose 1-diphosphate
Step 1 of 9: ATP phosphoribosyltransferase (EC 2.4.2.17). Genes: hisG (CFR76_08725, A0A2V4RID8)
  1-(5-phospho-beta-D-ribosyl)-ATP + diphosphate = 5-phospho-alpha-D-ribose 1-diphosphate + ATP [RHEA:18473]
Step 2 of 9: phosphoribosyl-ATP diphosphatase (EC 3.6.1.31). Genes: hisE (CFR76_08990, A0A2V4RL09)
  1-(5-phospho-beta-D-ribosyl)-ATP + H2O = 1-(5-phospho-beta-D-ribosyl)-5'-AMP + diphosphate + H(+) [RHEA:22828]
Step 3 of 9: phosphoribosyl-AMP cyclohydrolase (EC 3.5.4.19); phosphoribosyl-ATP diphosphatase (EC 3.6.1.31). Genes: hisI (CFR76_03490, A0A2V4R3H4)
  1-(5-phospho-beta-D-ribosyl)-5'-AMP + H2O = 1-(5-phospho-beta-D-ribosyl)-5-[(5-phospho-beta-D-ribosylamino)methylideneamino]imidazole-4-carboxamide [RHEA:20049]
  1-(5-phospho-beta-D-ribosyl)-ATP + H2O = 1-(5-phospho-beta-D-ribosyl)-5'-AMP + diphosphate + H(+) [RHEA:22828]
Step 4 of 9: 1-(5-phosphoribosyl)-5-[(5-phosphoribosylamino)methylideneamino]imidazole-4-carboxamide isomerase (EC 5.3.1.16). Genes: hisA (CFR76_09000, A0A2V4RIQ1)
  1-(5-phospho-beta-D-ribosyl)-5-[(5-phospho-beta-D-ribosylamino)methylideneamino]imidazole-4-carboxamide = 5-[(5-phospho-1-deoxy-D-ribulos-1-ylimino)methylamino]-1-(5-phospho-beta-D-ribosyl)imidazole-4-carboxamide [RHEA:15469]
Step 5 of 9: imidazole glycerol-phosphate synthase (EC 4.3.2.10). Genes: hisF (CFR76_08995, A0A2V4RM29)
  5-[(5-phospho-1-deoxy-D-ribulos-1-ylimino)methylamino]-1-(5-phospho-beta-D-ribosyl)imidazole-4-carboxamide + L-glutamine = D-erythro-1-(imidazol-4-yl)glycerol 3-phosphate + 5-amino-1-(5-phospho-beta-D-ribosyl)imidazole-4-carboxamide + L-glutamate + H(+) [RHEA:24793]
Step 5 of 9: imidazole glycerol-phosphate synthase (EC 4.3.2.10); glutaminase (EC 3.5.1.2). Genes: hisH (CFR76_09005, A0A2V4R1K0)
  5-[(5-phospho-1-deoxy-D-ribulos-1-ylimino)methylamino]-1-(5-phospho-beta-D-ribosyl)imidazole-4-carboxamide + L-glutamine = D-erythro-1-(imidazol-4-yl)glycerol 3-phosphate + 5-amino-1-(5-phospho-beta-D-ribosyl)imidazole-4-carboxamide + L-glutamate + H(+) [RHEA:24793]
  L-glutamine + H2O = L-glutamate + NH4(+) [RHEA:15889]
Step 6 of 9: imidazoleglycerol-phosphate dehydratase (EC 4.2.1.19). Genes: hisB (CFR76_09015, A0A2V4S3J4)
  D-erythro-1-(imidazol-4-yl)glycerol 3-phosphate = 3-(imidazol-4-yl)-2-oxopropyl phosphate + H2O [RHEA:11040]
Step 7 of 9: histidinol-phosphate transaminase (EC 2.6.1.9). Genes: hisC (CFR76_02960, A0A2V4RPF3), hisC (CFR76_07270, A0A2V4RQE0)
  L-histidinol phosphate + 2-oxoglutarate = 3-(imidazol-4-yl)-2-oxopropyl phosphate + L-glutamate [RHEA:23744]
Step 9 of 9: histidinol dehydrogenase (EC 1.1.1.23). Genes: hisD (CFR76_08720, A0A2V4RLT3)
  L-histidinol + 2 NAD(+) + H2O = L-histidine + 2 NADH + 3 H(+) [RHEA:20641]

Not placed at a step:
Other members. Genes: hisZ (CFR76_05865, A0A2V4RR53)
